Glycine biosynthesis in Secundilactobacillus pentosiphilus

Class: Amino-acid biosynthesis. Proteins placed by automatic annotation (unreviewed entries).

Sub-pathway: glycine from L-serine
Step 1 of 1: glycine hydroxymethyltransferase (EC 2.1.2.1). Genes: glyA (IWT140_01670, A0A1Z5IQI9)
  (6R)-5,10-methylene-5,6,7,8-tetrahydrofolate + glycine + H2O = (6S)-5,6,7,8-tetrahydrofolate + L-serine [RHEA:15481]
